Mycolic acid biosynthesis - Streptomyces moderatus
KEGG pathway smod00074
Organism: Streptomyces moderatus (Prokaryotes > Bacteria > Actinomycetota > Streptomyces)
Derived from the reference map by orthology, which does not show that the pathway is active here.
Only part of this genome's gene assignments is listed here.
Class: Metabolism > Lipid metabolism

## Reactions
* Long-chain trans-2-enoyl-[acyl-carrier protein] => Long-chain acyl-[acyl-carrier protein]. Long-chain acyl-[acyl-carrier protein] + NAD+ <=> Long-chain trans-2-enoyl-[acyl-carrier protein] + NADH + H+ (R13261, EC 1.3.1.118). Catalysed by meromycolic acid enoyl-[acyl-carrier protein] reductase: fabI (POD33_00255).
* Very-long-chain trans-2-enoyl-[acyl-carrier protein] => Very-long-chain acyl-[acyl-carrier protein]. Very-long-chain acyl-[acyl-carrier protein] + NAD+ <=> Very-long-chain trans-2-enoyl-[acyl-carrier protein] + NADH + H+ (R13265, EC 1.3.1.118). Catalysed by meromycolic acid enoyl-[acyl-carrier protein] reductase: fabI.
* Ultra-long-chain mono-unsaturated trans-2-enoyl-[acyl-carrier protein] => Ultra-long-chain mono-unsaturated acyl-[acyl-carrier protein]. Ultra-long-chain mono-unsaturated acyl-[acyl-carrier protein] + NAD+ <=> Ultra-long-chain mono-unsaturated trans-2-enoyl-[acyl-carrier protein] + NADH + H+ (R13269, EC 1.3.1.118). Catalysed by meromycolic acid enoyl-[acyl-carrier protein] reductase: fabI.
* Ultra-long-chain di-unsaturated trans-2-enoyl-[acyl-carrier protein] => Ultra-long-chain di-unsaturated acyl-[acyl-carrier protein]. Ultra-long-chain di-unsaturated acyl-[acyl-carrier protein] + NAD+ <=> Ultra-long-chain di-unsaturated trans-2-enoyl-[acyl-carrier protein] + NADH + H+ (R13273, EC 1.3.1.118). Catalysed by meromycolic acid enoyl-[acyl-carrier protein] reductase: fabI.
